L-homocysteine biosynthesis in Arminella tubonensis

Class: Amino-acid biosynthesis. Proteins placed by automatic annotation (unreviewed entries).

Sub-pathway: L-homocysteine from S-adenosyl-L-homocysteine
Step 1 of 1: adenosylhomocysteinase (EC 3.13.2.1). Genes: ahcY (CPY51_26445, A0A2W4CFB2)
  S-adenosyl-L-homocysteine + H2O = L-homocysteine + adenosine [RHEA:21708]
